Organism: Citrobacter rodentium ICC168. Proteins placed by automatic annotation (unreviewed entries).

Sub-pathway: XMP from IMP
Step 1 of 1: IMP dehydrogenase (EC 1.1.1.205). Genes: guaB (ROD_24491, D2TTD3)
  IMP + NAD(+) + H2O = XMP + NADH + H(+) [RHEA:11708]

Pathway: XMP biosynthesis via de novo pathway (purine metabolism) in Citrobacter rodentium ICC168.
